AMP biosynthesis via salvage pathway in Croceibacterium xixiisoli

Class: Purine metabolism. Proteins placed by automatic annotation (unreviewed entries).

Sub-pathway: AMP from ADP
Step 1 of 1: adenylate kinase (EC 2.7.4.3). Genes: adk (GRI97_07610, A0A6I4TUG1)
  AMP + ATP = 2 ADP [RHEA:12973]

Sub-pathway: AMP from adenine
Step 1 of 1: adenine phosphoribosyltransferase (EC 2.4.2.7). Genes: apt (GRI97_13970, A0A6I4TV56)
  AMP + diphosphate = 5-phospho-alpha-D-ribose 1-diphosphate + adenine [RHEA:16609]
